# Protein modification > targeting peptide maturation > endomembrane system

Organism: Zea mays
Source: MapMan bin assignment (MapMan store resource 537)

Protein modification > targeting peptide maturation > endomembrane system > SPC endoplasmic signal peptidase complex (14):
LOC103645937, Zm00001d018722, Zm00001d013600, LOC100280989, LOC100285983, LOC100273903, LOC100191345, LOC100274280, Zm00001d043924, Zm00001d020624, Zm00001d004516, LOC100283950, LOC103654093, Zm00001d049771

Protein modification > targeting peptide maturation > endomembrane system > site-1 protease (S1P) (1):
- LOC103638020 (subtilisin-like protease SBT6.1)

Protein modification > targeting peptide maturation > endomembrane system > site-2 protease (S2P) (1):
- LOC100272369 (Peptidase M50 family protein)

Protein modification > targeting peptide maturation > endomembrane system > signal peptidase (SPP) (8):
- LOC100217036 (Signal peptide peptidase-like 3)
- LOC100217073 (uncharacterized LOC100217073)
- LOC100272510 (uncharacterized LOC100272510)
- LOC100282629 (Signal peptide peptidase-like 4)
- LOC100282700 (Signal peptide peptidase-like 1)
- LOC100284858 (signal peptide peptidase-like 3)
- LOC100384029 (uncharacterized LOC100384029)
- LOC103654100 (signal peptide peptidase-like 4)

Protein modification > targeting peptide maturation > endomembrane system > gamma secretase complex (10):
- LOC100272410 (Presenilin-like protein)
- LOC100277447 (putative gamma-secretase subunit PEN-2)
- LOC100282893 (presenilin)
- LOC100283316 (gamma-secretase subunit APH-1B)
- LOC100285753 (uncharacterized LOC100285753)
- LOC100501623 (uncharacterized LOC100501623)
- LOC103631541 (nicastrin)
- LOC103638378 (nicastrin-like)
- Zm00001d009114
- Zm00001d035734

Identifier: 18.11.1
Parent bin: Protein modification > targeting peptide maturation
Child terms with annotated genes: Protein modification > targeting peptide maturation > endomembrane system > SPC endoplasmic signal peptidase complex (14); Protein modification > targeting peptide maturation > endomembrane system > site-1 protease (S1P) (1); Protein modification > targeting peptide maturation > endomembrane system > site-2 protease (S2P) (1); Protein modification > targeting peptide maturation > endomembrane system > signal peptidase (SPP) (8); Protein modification > targeting peptide maturation > endomembrane system > gamma secretase complex (10)
